Pathway: Taurine and hypotaurine metabolism - Agromyces mangrovi Wang et al. 2018
KEGG pathway amav00430
Organism: Agromyces mangrovi Wang et al. 2018 (Prokaryotes > Bacteria > Actinomycetota > Agromyces)
Genes are placed on KEGG's reference pathway by orthology. The organism may not use every step.
Class: Metabolism > Metabolism of other amino acids

[Phosphate acetyltransferase-acetate kinase pathway, acetyl-CoA => acetate (module M00579, complete in this genome)]
(1) Acetyl-CoA <=> Acetyl phosphate. Acetyl-CoA + Orthophosphate <=> CoA + Acetyl phosphate (R00230, EC 2.3.1.8). Catalysed by phosphate acetyltransferase: pta (GCM10025877_25940).
(2) Acetyl phosphate <=> Acetate. ATP + Acetate <=> ADP + Acetyl phosphate (R00315, EC 2.7.2.1). Catalysed by acetate kinase: ackA (GCM10025877_25950).

[Further reactions]
- L-Cysteate => Taurine. L-Cysteate <=> Taurine + CO2 (R01682, EC 4.1.1.15). Catalysed by glutamate decarboxylase: gadB (GCM10025877_14970).
- Taurine => 5-L-Glutamyl-taurine. (5-L-Glutamyl)-peptide + Taurine <=> Peptide + 5-L-Glutamyl-taurine (R01687, EC 2.3.2.2). Catalysed by gamma-glutamyltranspeptidase / glutathione hydrolase: ggt (GCM10025877_18730).
- L-Alanine <=> Pyruvate. L-Alanine + NAD+ + H2O <=> Pyruvate + Ammonia + NADH + H+ (R00396, EC 1.4.1.1). Catalysed by alanine dehydrogenase: GCM10025877_05810.
- 3-Sulfino-L-alanine => Hypotaurine. 3-Sulfino-L-alanine <=> Hypotaurine + CO2 (R02466, EC 4.1.1.15). Catalysed by glutamate decarboxylase: gadB.

[Compounds on the reference map, across all species]
Pyruvate; Acetyl-CoA; L-Glutamate; 2-Oxoglutarate; Acetate; L-Alanine; Acetaldehyde; Sulfite; L-Cysteine; Acetyl phosphate; Taurine; L-Cysteate; Hypotaurine; Sulfoacetaldehyde; 3-Sulfino-L-alanine; Cysteamine; Taurocyamine; N-Phosphotaurocyamine; Taurocholate; 2-Hydroxyethanesulfonate; 5-L-Glutamyl-taurine; Aminoacetaldehyde; Sulfoacetate; Sulfoacetyl-CoA

[Modules complete in this genome]
- Phosphate acetyltransferase-acetate kinase pathway, acetyl-CoA => acetate (M00579)

[Related pathways]
- Cysteine and methionine metabolism; Cyanoamino acid metabolism; Glutathione metabolism; Pyruvate metabolism; Sulfur metabolism
